Aminobenzoate degradation - Orrella daihaiensis
KEGG pathway odh00627
Organism: Orrella daihaiensis (Prokaryotes > Bacteria > Betaproteobacteria > Orrella)
The steps and any description are KEGG's general ones. This genome's genes are matched to them by orthology.
Only part of this genome's gene assignments is listed here.
Class: Metabolism > Xenobiotics biodegradation and metabolism

Reactions:
4-Hydroxyphenylglyoxylate => 4-Hydroxybenzaldehyde. 4-Hydroxyphenylglyoxylate <=> 4-Hydroxybenzaldehyde + CO2 (R02672, EC 4.1.1.7). Catalysed by benzoylformate decarboxylase: DHf2319_05150, DHf2319_10595.
alpha-Oxo-benzeneacetic acid => Benzaldehyde. alpha-Oxo-benzeneacetic acid <=> Benzaldehyde + CO2 (R01764, EC 4.1.1.7). Catalysed by benzoylformate decarboxylase: DHf2319_05150, DHf2319_10595.
Phenol => 4-Hydroxybenzoate. 4-Hydroxybenzoate <=> Phenol + CO2 (R01238, EC 4.1.1.61). Catalysed by flavin prenyltransferase: DHf2319_12585.
Crotonoyl-CoA => (S)-3-Hydroxybutanoyl-CoA. (S)-3-Hydroxybutanoyl-CoA <=> Crotonoyl-CoA + H2O (R03026, EC 4.2.1.17). Catalysed by enoyl-CoA hydratase: DHf2319_12555.
Benzonitrile => Benzamide. Benzonitrile + H2O <=> Benzamide (R05596, EC 4.2.1.84). Catalysed by nitrile hydratase subunit alpha: nthA (DHf2319_07810); nitrile hydratase subunit beta: nthB (DHf2319_07805).
Benzamide => Benzoate. Benzamide + H2O <=> Benzoate + Ammonia (R05590, EC 3.5.1.4). Catalysed by amidase: DHf2319_03185, DHf2319_06010.
